N(7)-methylguanine-tRNA biosynthesis in Channa argus

Class: tRNA modification. Proteins placed by automatic annotation (unreviewed entries).

Member: tRNA (guanine(46)-N(7))-methyltransferase (EC 2.1.1.33). Genes: METTL1 (EXN66_Car005404, A0A6G1PHM0)
  guanosine(46) in tRNA + S-adenosyl-L-methionine = N(7)-methylguanosine(46) in tRNA + S-adenosyl-L-homocysteine [RHEA:42708]
Other members. Genes: EXN66_Car010884 (A0A6G1PZ04)
